Pathway: Circadian rhythm - fly - Oreochromis aureus (blue tilapia)
KEGG pathway oau04711
Organism: Oreochromis aureus (blue tilapia) (Eukaryotes > Animals > Fishes > other Teleostei)
The steps and any description are KEGG's general ones. This genome's genes are matched to them by orthology.
Class: Organismal Systems > Environmental adaptation

Circadian rhythm is an internal biological clock, which enables to sustain an approximately 24-hour rhythm in the absence of environmental cues. In the fruit fly Drosophila melanogaster, seven genes that contribute to the central clock function are known: period (per), timeless (tim), Clock (Clk), cycle (cyc), vrille (vri), double-time (dbt), and shaggy (sgg). The core of the circadian clock consists of molecular feedback loops where per and tim gene products (PER and TIM proteins) eventually turn off their own transcription. The CLK/CYC heterodimer activates transcription of per and tim genes, while the PER and TIM repressor proteins accumulate in the cytoplasm. After nuclear entry of PER and TIM, transcription is inhibited by direct binding of the PER/TIM heterodimer to the CLK/CYC heterodimer. This shutoff lasts until the PER and TIM proteins are degraded allowing a new round of transcription to occur.

Interactions and regulation (reference wiring, genes placed by orthology)
Key: -> activation, -| inhibition, => induced expression, =| repressed expression, --- binding, -+- dissociation, ..> indirect effect, -/- lost interaction, ... state change.
116311564 [CSNK1E]/116327340 [CSNK1E] phosphorylates per2/116321631 [PER2]
per2/116321631 [PER2] -> the complex of 116311564 [CSNK1E]/116327340 [CSNK1E] + per2/116321631 [PER2]
the complex of 116311564 [CSNK1E]/116327340 [CSNK1E] + per2/116321631 [PER2] ... the complex of 116311564 [CSNK1E]/116327340 [CSNK1E] + per2/116321631 [PER2]
the complex of 116311564 [CSNK1E]/116327340 [CSNK1E] + per2/116321631 [PER2] ... the complex of 116311564 [CSNK1E]/116327340 [CSNK1E] + per2/116321631 [PER2]
the complex of 116311564 [CSNK1E]/116327340 [CSNK1E] + per2/116321631 [PER2] -| the complex of arntl1a/116330944 [ARNTL] + clockb/clocka
the complex of arntl1a/116330944 [ARNTL] + clockb/clocka => per2/116321631 [PER2]; dbpa group (dbpa, hlfa, hlfb, dbpb)
dbpa group => clockb/clocka; arntl1a/116330944 [ARNTL]
the complex of lsm12b + atxn2/atxn2l/116327635 [ATXN2] -> per2/116321631 [PER2] (indirect effect)

Genes
clockb (116325997): clock circadian regulator b [K02223; EC 2.3.1.48]
clocka (116331167): circadian locomoter output cycles protein kaput isoform X1 [K02223; EC 2.3.1.48]
arntl1a (116312862): aryl hydrocarbon receptor nuclear translocator-like protein 1 [K02296]
116330944: aryl hydrocarbon receptor nuclear translocator-like protein 1 [K02296]
per2 (116316958): period circadian protein 2 [K02633]
116321631: period circadian protein 2 [K02633]
gsk3ba (116316075): glycogen synthase kinase-3 beta isoform X1 [K03083; EC 2.7.11.26]
116311564: casein kinase I [K08960; EC 2.7.11.1]
116327340: casein kinase I [K08960; EC 2.7.11.1]
dbpa (116311990): hepatic leukemia factor [K09057]
hlfa (116314250): hepatic leukemia factor [K09057]
hlfb (116315429): hepatic leukemia factor [K09057]
dbpb (116323844): hepatic leukemia factor [K09057]
atxn2 (116310504): ataxin-2 isoform X1 [K23625]
atxn2l (116318633): ataxin-2-like protein isoform X1 [K23625]
116327635: ataxin-2-like protein [K23625]
lsm12b (116336319): protein LSM12 [K23643]
